Pentose phosphate pathway in Actinomadura rubrobrunea NBRC 15275
Subsystem of EMBL GEMs Actinomadura rubrobrunea NBRC 15275, a genome-scale metabolic model of Actinomadura rubrobrunea NBRC 15275. It holds 10 reactions and 15 genes.
The model file names no subsystems; reactions are grouped by the subsystem or pathway that their identifiers have in BiGG, VMH, KEGG or MetaCyc, so a group may be only a fragment of its pathway.

reaction | equation | compartment | EC | gene rule | PMID
G6PDH2r: Glucose 6-phosphate dehydrogenase | D-Glucose 6-phosphate + Nicotinamide adenine dinucleotide phosphate ⇌ 6-phospho-D-glucono-1,5-lactone + H+ + Nicotinamide adenine dinucleotide phosphate - reduced | cytosol | 1.1.1.49 | WP_067908322.1 or WP_067917064.1 | -
PGL: 6-phosphogluconolactonase | 6-phospho-D-glucono-1,5-lactone + H2O → 6-Phospho-D-gluconate + H+ | cytosol | 3.1.1.31 | WP_067908328.1 or WP_067915231.1 | -
EDD: 6-phosphogluconate dehydratase | 6-Phospho-D-gluconate → 2-Dehydro-3-deoxy-D-gluconate 6-phosphate + H2O | cytosol | 4.2.1.12 | WP_067915923.1 | -
EDA: 2-dehydro-3-deoxy-phosphogluconate aldolase | 2-Dehydro-3-deoxy-D-gluconate 6-phosphate → Glyceraldehyde 3-phosphate + Pyruvate | cytosol | 4.1.2.55 | WP_067913025.1 or WP_067915919.1 | -
TALA: Transaldolase | Glyceraldehyde 3-phosphate + Sedoheptulose 7-phosphate ⇌ D-Erythrose 4-phosphate + D-Fructose 6-phosphate | cytosol | 2.2.1.2 | WP_067908313.1 | -
TKT2: Transketolase | D-Erythrose 4-phosphate + D-Xylulose 5-phosphate ⇌ D-Fructose 6-phosphate + Glyceraldehyde 3-phosphate | cytosol | 2.2.1.1 | WP_067915228.1 or WP_083950900.1 | -
TKT1: Transketolase | Alpha-D-Ribose 5-phosphate + D-Xylulose 5-phosphate ⇌ Glyceraldehyde 3-phosphate + Sedoheptulose 7-phosphate | cytosol | 2.2.1.1 | WP_067915228.1 or WP_083950900.1 | -
GND: Phosphogluconate dehydrogenase | 6-Phospho-D-gluconate + Nicotinamide adenine dinucleotide phosphate → CO2 + Nicotinamide adenine dinucleotide phosphate - reduced + D-Ribulose 5-phosphate | cytosol | 1.1.1.44 | WP_067911268.1 or WP_067916279.1 or WP_067917062.1 | -
RPE: Ribulose 5-phosphate 3-epimerase | D-Ribulose 5-phosphate ⇌ D-Xylulose 5-phosphate | cytosol | 5.1.3.1 | WP_067916845.1 | -
RPI: Ribose-5-phosphate isomerase | Alpha-D-Ribose 5-phosphate ⇌ D-Ribulose 5-phosphate | cytosol | 5.3.1.6 | WP_067910009.1 | -